UMP biosynthesis via salvage pathway in Clostridium estertheticum

Class: Pyrimidine metabolism. Proteins placed by automatic annotation (unreviewed entries).

Sub-pathway: UMP from uracil
Step 1 of 1: uracil phosphoribosyltransferase (EC 2.4.2.9). Genes: upp (A7L45_01145, A0A1J0GBW2)
  UMP + diphosphate = 5-phospho-alpha-D-ribose 1-diphosphate + uracil [RHEA:13017]

Sub-pathway: UMP from uridine
Step 1 of 1: uridine/cytidine kinase (EC 2.7.1.48). Genes: udk (A7L45_11540, A0A1J0GH64)
  cytidine + ATP = CMP + ADP + H(+) [RHEA:24674]
  uridine + ATP = UMP + ADP + H(+) [RHEA:16825]
